Myo-inositol degradation into D-glucuronate in Colletotrichum salicis

Class: Polyol metabolism. Proteins placed by automatic annotation (unreviewed entries).

Sub-pathway: D-glucuronate from myo-inositol
Step 1 of 1: inositol oxygenase (EC 1.13.99.1). Genes: CSAL01_11048 (A0A135RTK6)
  myo-inositol + O2 = D-glucuronate + H2O + H(+) [RHEA:23696]
